Molybdopterin biosynthesis in Pseudoduganella dura

Class: Cofactor biosynthesis. Proteins placed by automatic annotation (unreviewed entries).

Member: molybdopterin synthase (EC 2.8.1.12). Genes: moaE (GJV26_22880, A0A6I3XLF8)
  2 [molybdopterin-synthase sulfur-carrier protein]-C-terminal-Gly-aminoethanethioate + cyclic pyranopterin phosphate + H2O = molybdopterin + 2 [molybdopterin-synthase sulfur-carrier protein]-C-terminal Gly-Gly + 2 H(+) [RHEA:26333]
Member: molybdopterin adenylyltransferase (EC 2.7.7.75). Genes: GJV26_17265 (A0A6I3XB82)
  molybdopterin + ATP + H(+) = adenylyl-molybdopterin + diphosphate [RHEA:31331]
Member: molybdopterin molybdotransferase (EC 2.10.1.1). Genes: GJV26_27635 (A0A6I3XSB3)
  adenylyl-molybdopterin + molybdate = Mo-molybdopterin + AMP + H(+) [RHEA:35047]
Member: molybdopterin molybdotransferase (EC 2.10.1.1); molybdenum cofactor guanylyltransferase (EC 2.7.7.77). Genes: mobA (GJV26_19750, A0A6I3XGK9)
  adenylyl-molybdopterin + molybdate = Mo-molybdopterin + AMP + H(+) [RHEA:35047]
  Mo-molybdopterin + GTP + H(+) = Mo-molybdopterin guanine dinucleotide + diphosphate [RHEA:34243]
Member: GTP 3',8-cyclase (EC 4.1.99.22). Genes: moaA (GJV26_19755, A0A6I3XE30)
  GTP + AH2 + S-adenosyl-L-methionine = (8S)-3',8-cyclo-7,8-dihydroguanosine 5'-triphosphate + 5'-deoxyadenosine + L-methionine + A + H(+) [RHEA:49576]
Member: cyclic pyranopterin monophosphate synthase (EC 4.6.1.17). Genes: moaC (GJV26_16425, A0A6I3XN24)
  (8S)-3',8-cyclo-7,8-dihydroguanosine 5'-triphosphate = cyclic pyranopterin phosphate + diphosphate [RHEA:49580]
